# Vradi08g15940 targets

Organism: Vigna radiata
Source: PlantRegMap
Method: promoter motif matches that lie in conserved elements or pass the FunTFBS conservation filter

Targets with a functional binding site (FunTFBS) (16):
Vradi01g01170, Vradi0222s00040, Vradi0233s00030, Vradi0332s00030, Vradi03g04080, Vradi03g06800, Vradi04g00220, Vradi06g11290, Vradi07g06600, Vradi07g14030, Vradi07g19540, Vradi09g07010, Vradi09g08870, Vradi10g00650, Vradi11g02290, Vradi11g11640

Targets with a motif in a conserved element (86):
Vradi07g12390, Vradi01g08120, Vradi01g11180, Vradi0179s00390, Vradi06g04080, Vradi11g05830, Vradi10g03620, Vradi06g05100, Vradi11g03820, Vradi11g02210, Vradi0111s00040, Vradi07g17420, Vradi06g08430, Vradi08g16590, Vradi02g01110, Vradi0308s00030, Vradi05g19290, Vradi06g00230, Vradi07g03990, Vradi10g08940, Vradi06g05720, Vradi04g02180, Vradi11g05730, Vradi03g08780, Vradi11g03220,
Vradi03g04050, Vradi11g12180, Vradi08g13220, Vradi10g11500, Vradi07g28550, Vradi01g07790, Vradi02g00540, Vradi02g01230, Vradi02g03640, Vradi07g04790, Vradi01g01050, Vradi05g18060, Vradi05g06820, Vradi08g02910, Vradi05g11180, Vradi05g13860, Vradi0267s00020, Vradi0023s00900, Vradi01g09700, Vradi11g09350, Vradi05g03040, Vradi04g09890, Vradi0233s00090, Vradi07g02510, Vradi06g12840,
Vradi05g10780, Vradi09g09140, Vradi07g14490, Vradi05g23550, Vradi08g19750, Vradi02g03670, Vradi01g11760, Vradi07g20790, Vradi09g09790, Vradi07g20780, Vradi05g08940, Vradi08g04420, Vradi01g04100, Vradi04g01740, Vradi06g07900, Vradi03g04980, Vradi0184s00330, Vradi03g00990, Vradi02g01420, Vradi08g12730, Vradi0161s00280, Vradi02g03000, Vradi11g02880, Vradi06g05010, Vradi10g08030,
Vradi0251s00060, Vradi05g03720, Vradi03g01960, Vradi07g19750, Vradi02g13910, Vradi09g04340, Vradi11g04930, Vradi0100s00070, Vradi0154s00430, Vradi0183s00290, Vradi04g00160
